Biotin biosynthesis in Baekduia soli

Class: Cofactor biosynthesis. Proteins placed by automatic annotation (unreviewed entries).

Sub-pathway: 7,8-diaminononanoate from 8-amino-7-oxononanoate (SAM route)
Step 1 of 1: adenosylmethionine--8-amino-7-oxononanoate transaminase (EC 2.6.1.62). Genes: bioA (FSW04_23440, A0A5B8UB24)
  (8S)-8-amino-7-oxononanoate + S-adenosyl-L-methionine = S-adenosyl-4-methylsulfanyl-2-oxobutanoate + (7R,8S)-7,8-diammoniononanoate [RHEA:16861]

Sub-pathway: biotin from 7,8-diaminononanoate
Step 1 of 2: dethiobiotin synthase (EC 6.3.3.3). Genes: bioD (FSW04_23410, A0A5B8UB04)
  (7R,8S)-7,8-diammoniononanoate + CO2 + ATP = (4R,5S)-dethiobiotin + ADP + phosphate + 3 H(+) [RHEA:15805]

Not placed at a step:
Member: 8-amino-7-oxononanoate synthase (EC 2.3.1.47). Genes: bioF (FSW04_23405, A0A5B8UAK2)
  6-carboxyhexanoyl-[ACP] + L-alanine + H(+) = (8S)-8-amino-7-oxononanoate + holo-[ACP] + CO2 [RHEA:42288]
